Organism: Homo sapiens

Predicted complexes listed under this subunit:
- CAV2, [this subunit] [hu.MAP3]
- CAVIN2, [this subunit], CAVIN3 [CFinder, Compleat]

Subunit: CAV1